MapMan bin: Protein modification > phosphorylation > TKL protein kinase superfamily > LRR-X protein kinase families > protein kinase (LRR-Xb)
Species: Lotus japonicus
Database: MapMan bin assignment (MapMan store resource 543)
Identifier: 18.4.1.10.2
Parent bin: Protein modification > phosphorylation > TKL protein kinase superfamily > LRR-X protein kinase families

Genes assigned to this bin (9):
- lotjagi3g1v0330700
- lotjagi1g1v0193400
- lotjagi3g1v0406300
- lotjagi5g1v0303100
- lotjagi5g1v0288800
- lotjagi4g1v0354000
- lotjagi4g1v0252300
- lotjagi1g1v0313300
- lotjagi3g1v0154000
